Protein homeostasis > protein quality control > ER Quality Control (ERQC) machinery > BiP chaperone system
Capsicum annuum, MapMan bin assignment (PLAZA 5.0)

Identifier: 19.1.1.2
Parent bin: Protein homeostasis > protein quality control > ER Quality Control (ERQC) machinery
Child terms with annotated genes: Protein homeostasis > protein quality control > ER Quality Control (ERQC) machinery > BiP chaperone system > ERdj3B-BiP-SDF2 chaperone complex (5); Protein homeostasis > protein quality control > ER Quality Control (ERQC) machinery > BiP chaperone system > co-chaperone (ERdj3a) (1); Protein homeostasis > protein quality control > ER Quality Control (ERQC) machinery > BiP chaperone system > co-chaperone (P58/ERdj6) (1); Protein homeostasis > protein quality control > ER Quality Control (ERQC) machinery > BiP chaperone system > co-chaperone (ERdj7) (1); Protein homeostasis > protein quality control > ER Quality Control (ERQC) machinery > BiP chaperone system > nucleotide exchange factor (Grp170) (1); Protein homeostasis > protein quality control > ER Quality Control (ERQC) machinery > BiP chaperone system > nucleotide exchange factor (Sil1) (1)

Protein homeostasis > protein quality control > ER Quality Control (ERQC) machinery > BiP chaperone system > ERdj3B-BiP-SDF2 chaperone complex (5):
CAN.G12.25, CAN.G12.27, CAN.G1280.19, CAN.G407.57, CAN.G569.13

Protein homeostasis > protein quality control > ER Quality Control (ERQC) machinery > BiP chaperone system > co-chaperone (ERdj3a) (1):
- CAN.G133.15

Protein homeostasis > protein quality control > ER Quality Control (ERQC) machinery > BiP chaperone system > co-chaperone (P58/ERdj6) (1):
CAN.G888.19

Protein homeostasis > protein quality control > ER Quality Control (ERQC) machinery > BiP chaperone system > co-chaperone (ERdj7) (1):
CAN.G569.42

Protein homeostasis > protein quality control > ER Quality Control (ERQC) machinery > BiP chaperone system > nucleotide exchange factor (Grp170) (1):
- CAN.G819.6

Protein homeostasis > protein quality control > ER Quality Control (ERQC) machinery > BiP chaperone system > nucleotide exchange factor (Sil1) (1):
- CAN.G624.16
